MapMan bin: Protein modification > glycosylation > O-linked glycosylation
Species: Oropetium thomaeum
Database: MapMan bin assignment (PLAZA 5.0)
Identifier: 18.1.2
Parent bin: Protein modification > glycosylation
Child terms with annotated genes: Protein modification > glycosylation > O-linked glycosylation > hydroxyproline O-linked glycosylation (16); Protein modification > glycosylation > O-linked glycosylation > serine/threonine O-linked glycosylation (3)

Protein modification > glycosylation > O-linked glycosylation > hydroxyproline O-linked glycosylation (16):
Ot_Chr10_g18239, Ot_Chr2_g17336, Ot_Chr2_g17353, Ot_Chr3_g09630, Ot_Chr4_g07909, Ot_Chr4_g24555, Ot_Chr4_gn35036, Ot_Chr4_gn35494, Ot_Chr5_g27820, Ot_Chr5_gn35989, Ot_Chr7_g16689, Ot_Chr7_g23123, Ot_Chr7_g23125, Ot_Chr9_g14627, Ot_Chr9_gn39283, Ot_Chr9_gn39607

Protein modification > glycosylation > O-linked glycosylation > serine/threonine O-linked glycosylation (3):
Ot_Chr1_g11205, Ot_Chr1_g18297, Ot_Chr9_g14475
